Target: Glipr2
Organism: Mus musculus (translated from human by orthology)
Evidence: text mining, prediction, high-throughput screens or automatic expansion of pathway diagrams; not curated as such by hand
Identifier: Q9CYL5
Protein name: Golgi-associated plant pathogenesis-related protein 1

Text-mined or predicted regulation:
Transcription factors without a cited paper, each regulates transcription of Glipr2: Cbx2 [ReMap, DoRothEA confidence D]; Ctcf, Egr1, Ets1, Fos, Runx1, Tfap2c [PAZAR, DoRothEA confidence D]; E2f1 [RegNetwork, TRED, DoRothEA confidence D]; Ep300 [ENCODE-distal]; Stat1 [PAZAR, ReMap, DoRothEA confidence B]